Path2Models BMID000000142508: Fructose and mannose metabolism
Organism: Candida orthopsilosis (strain 90-125)
11 reactions and 13 genes.
The model assigns no subsystems; reactions are grouped by the KEGG pathway of their KEGG reaction, so a group may be only a fragment of its pathway. Arrows are two-way because the pipeline did not curate directions.

1. D-fructose-1,6-bisphosphate D-glyceraldehyde-3-phosphate-lyase (glycerone-phosphate-forming) (MNXR2184_i), EC 4.1.2.13
   D-fructofuranose 1,6-bisphosphate(4-) ⇌ D-glyceraldehyde 3-phosphate + glycerone phosphate  (intracellular)
   Genes: FBA1 [CORT_0E01280]

2. D-glyceraldehyde-3-phosphate aldose-ketose-isomerase (MNXR5115_i), EC 5.3.1.1
   glycerone phosphate ⇌ D-glyceraldehyde 3-phosphate  (intracellular)
   Genes: TPI1 [CORT_0C01170]

3. D-Fructose 1-phosphate D-glyceraldehyde-3-phosphate-lyase (MNXR2185_i), EC 4.1.2.13
   D-glyceraldehyde + glycerone phosphate ⇌ D-fructofuranose 1-phosphate(2-)  (intracellular)
   Genes: FBA1 [CORT_0E01280]

4. ATP:D-fructose-6-phosphate 1-phosphotransferase (MNXR39694_i), EC 2.7.1.11
   H(+) + D-fructofuranose 1,6-bisphosphate(4-) + ADP ⇌ ATP + beta-D-fructofuranose 6-phosphate(2-)  (intracellular)
   Genes: PFK1 [CORT_0F01160] or PFK2 [CORT_0G03170] or FBP1 [CORT_0C01080]

5. D-Fructose-1,6-bisphosphate 1-phosphohydrolase (MNXR39683_i), EC 3.1.3.11
   H2O + D-fructofuranose 1,6-bisphosphate(4-) ⇌ beta-D-fructofuranose 6-phosphate(2-) + phosphate  (intracellular)
   Genes: FBP1 [CORT_0C01080] or PFK1 [CORT_0F01160] or PFK2 [CORT_0G03170]

6. ATP:D-fructose 6-phosphotransferase (MNXR35952_i), EC 2.7.1.1, 2.7.1.4
   H(+) + ADP + beta-D-fructofuranose 6-phosphate(2-) ⇌ beta-D-fructofuranose + ATP  (intracellular)
   Genes: GLK1 [CORT_0D04340] or HXK2 [CORT_0D06160] or HXK1 [CORT_0G00190]

7. beta-D-fructose-2,6-bisphosphate 2-phosphohydrolase (MNXR35756_i), EC 3.1.3.25, 3.1.3.46
   H2O + beta-D-fructofuranose 2,6-bisphosphate(4-) ⇌ beta-D-fructofuranose 6-phosphate(2-) + phosphate  (intracellular)
   Genes: CORT_0B07550 or CORT_0D05850

8. ATP:D-fructose-6-phosphate 2-phosphotransferase (MNXR33784_i), EC 2.7.1.105, 2.7.1.11
   H(+) + beta-D-fructofuranose 2,6-bisphosphate(4-) + ADP ⇌ ATP + beta-D-fructofuranose 6-phosphate(2-)  (intracellular)
   Genes: PFK26 [CORT_0A05390] or CORT_0A08510

9. D-mannose-6-phosphate aldose-ketose-isomerase (MNXR35641_i), EC 5.3.1.8
   beta-D-fructofuranose 6-phosphate(2-) ⇌ D-mannopyranose 6-phosphate(2-)  (intracellular)
   Genes: PMI1 [CORT_0C05450]

10. ATP:D-mannose 6-phosphotransferase (MNXR2949_i), EC 2.7.1.1, 2.7.1.7
   H(+) + D-mannopyranose 6-phosphate(2-) + ADP ⇌ D-mannopyranose + ATP  (intracellular)
   Genes: GLK1 [CORT_0D04340] or HXK2 [CORT_0D06160] or HXK1 [CORT_0G00190]

11. Protein-N(pai)-phosphohistidine:sugar N(pai)-phosphotransferase (MNXR15097_i), EC 2.7.1.69
   2 H(+) + D-mannopyranose 6-phosphate(2-) + Protein histidine ⇌ D-mannopyranose + Protein N(pi)-phospho-L-histidine  (intracellular)
   Genes: GLK1 [CORT_0D04340] or HXK2 [CORT_0D06160] or HXK1 [CORT_0G00190]